A KEGG organism pathway
Organism: Cryptococcus bacillisporus (Eukaryotes > Fungi > Basidiomycetes > Tremellomycetes)
The steps and any description are KEGG's general ones. This genome's genes are matched to them by orthology.

Genes:
  I312_106453 (91986496): cyclin-dependent kinase 7 [K02202; EC 2.7.11.22, 2.7.11.23]
  I312_105401 (91985446): DNA polymerase epsilon subunit 1 [K02324; EC 2.7.7.7]
  I312_104058 (91984103): DNA polymerase epsilon subunit 2 [K02325; EC 2.7.7.7]
  I312_105970 (91986014): DNA polymerase epsilon subunit 3 [K02326; EC 2.7.7.7]
  I312_105491 (91985536): DNA polymerase delta subunit 1 [K02327; EC 2.7.7.7]
  I312_102988 (91983034): DNA polymerase delta subunit 2 [K02328]
  I312_104543 (91984588): DNA-directed RNA polymerase II subunit RPB1 [K03006; EC 2.7.7.6]
  I312_102999 (91983045): DNA-directed RNA polymerases I, II, and III subunit RPABC5 [K03007]
  I312_102837 (91982883): DNA-directed RNA polymerase II subunit RPB11 [K03008]
  I312_100304 (91980352): DNA-directed RNA polymerase II subunit RPB2 [K03010; EC 2.7.7.6]
  I312_103562 (91983607): DNA-directed RNA polymerase II subunit RPB4 [K03012]
  I312_100920 (91980968): DNA-directed RNA polymerases I, II, and III subunit RPABC1 [K03013]
  I312_106334 (91986377): DNA-directed RNA polymerases I, II, and III subunit RPABC2 [K03014]
  I312_100174 (91980222): DNA-directed RNA polymerase II subunit RPB7 [K03015]
  I312_103248 (91983293): DNA-directed RNA polymerases I, II, and III subunit RPABC3 [K03016]
  I312_101995 (91982043): transcription initiation factor TFIIH subunit 1 [K03141]
  I312_106321 (91986364): transcription initiation factor TFIIH subunit 2 [K03142]
  I312_106394 (91986437): transcription initiation factor TFIIH subunit 3 [K03143]
  I312_106509 (91986552): transcription initiation factor TFIIH subunit 4 [K03144]
  I312_102369 (91982416): DNA polymerase delta subunit 3 [K03504]
  I312_105842 (91985887): DNA polymerase delta subunit 4 [K03505]
  I312_105065 (91985110): DNA polymerase epsilon subunit 4 [K03506; EC 2.7.7.7]
  I312_101709 (91981757): ATP-dependent DNA helicase UvrD/PcrA/SRS2 [K03657; EC 5.6.2.4]
  I312_101362 (91981410): E3 ubiquitin-protein ligase RBX1 [K03868; EC 2.3.2.32]
  I312_105936 (91985980): proliferating cell nuclear antigen [K04802]
  I312_106294 (91986337): cyclin H [K06634]
  I312_100399 (91980447): replication factor A1 [K07466]
  I312_105132 (91985177): cullin 4 [K10609]
  I312_105098 (91985143): DNA damage-binding protein 1 [K10610]
  I312_101352 (91981400): replication factor A3 [K10740]
  I312_103240 (91983285): DNA ligase 1 [K10747; EC 6.5.1.1, 6.5.1.6, 6.5.1.7]
  I312_105413 (91985458): replication factor C subunit 1 [K10754]
  I312_104950 (91984995): replication factor C subunit 2/4 [K10755]
  I312_105606 (91985651): replication factor C subunit 2/4 [K10755]
  I312_101499 (91981547): replication factor C subunit 3/5 [K10756]
  I312_106572 (91986615): replication factor C subunit 3/5 [K10756]
  I312_100197 (91980245): xeroderma pigmentosum group C-complementing protein [K10838]
  I312_100941 (91980989): UV excision repair protein RAD23 [K10839]
  I312_103771 (91983816): CDK-activating kinase assembly factor MAT1 [K10842]
  I312_101107 (91981155): DNA excision repair protein ERCC-3 [K10843; EC 5.6.2.4]
  I312_101145 (91981193): DNA excision repair protein ERCC-2 [K10844; EC 5.6.2.3]
  I312_101061 (91981109): TFIIH basal transcription factor complex TTD-A subunit [K10845]
  I312_102714 (91982761): DNA excision repair protein ERCC-5 [K10846]
  I312_104835 (91984880): DNA-repair protein complementing XP-A cells [K10847]
  I312_105725 (91985770): DNA excision repair protein ERCC-4 [K10848; EC 3.1.-.-]

Name of this pathway: Nucleotide excision repair - Cryptococcus bacillisporus
KEGG pathway cbas03420
Class: Genetic Information Processing > Replication and repair

Nucleotide excision repair (NER) is a mechanism to recognize and repair bulky DNA damage caused by compounds, environmental carcinogens, and exposure to UV-light. In humans hereditary defects in the NER pathway are linked to at least three diseases: xeroderma pigmentosum (XP), Cockayne syndrome (CS), and trichothiodystrophy (TTD). The repair of damaged DNA involves at least 30 polypeptides within two different sub-pathways of NER known as transcription-coupled repair (TCR-NER) and global genome repair (GGR-NER). TCR refers to the expedited repair of lesions located in the actively transcribed strand of genes by RNA polymerase II (RNAP II). In GGR-NER the first step of damage recognition involves XPC-hHR23B complex together with XPE complex (in prokaryotes, uvrAB complex). The following steps of GGR-NER and TCR-NER are similar.
